# Glycolysis / Gluconeogenesis - Chryseobacterium fluminis
KEGG pathway cflu00010
Organism: Chryseobacterium fluminis (Prokaryotes > Bacteria > Bacteroidota > Chryseobacterium)
Genes are placed on KEGG's reference pathway by orthology. The organism may not use every step.
Class: Metabolism > Carbohydrate metabolism

Glycolysis is the process of converting glucose into pyruvate and generating small amounts of ATP (energy) and NADH (reducing power). It is a central pathway that produces important precursor metabolites: six-carbon compounds of glucose-6P and fructose-6P and three-carbon compounds of glycerone-P, glyceraldehyde-3P, glycerate-3P, phosphoenolpyruvate, and pyruvate. Acetyl-CoA, another important precursor metabolite, is produced by oxidative decarboxylation of pyruvate. When the enzyme genes of this pathway are examined in completely sequenced genomes, the reaction steps of three-carbon compounds from glycerone-P to pyruvate form a conserved core module, which is found in almost all organisms and which sometimes contains operon structures in bacterial genomes. Gluconeogenesis is a synthesis pathway of glucose from noncarbohydrate precursors. It is essentially a reversal of glycolysis with minor variations of alternative paths.

## Glycolysis (Embden-Meyerhof pathway), glucose => pyruvate (module M00001, complete in this genome)
1) alpha-D-Glucose => alpha-D-Glucose 6-phosphate. ATP + alpha-D-Glucose <=> ADP + alpha-D-Glucose 6-phosphate (R01786, EC 2.7.1.2). Catalysed by glucokinase: ODZ84_20700; glucokinase: ODZ84_13570.
2) alpha-D-Glucose 6-phosphate <=> D-Fructose 6-phosphate (R13199, EC 5.3.1.9). Catalysed by glucose-6-phosphate isomerase: pgi (ODZ84_12985).
3) D-Fructose 6-phosphate => D-Fructose 1,6-bisphosphate. ATP + D-Fructose 6-phosphate <=> ADP + D-Fructose 1,6-bisphosphate (R00756, EC 2.7.1.11). Catalysed by 6-phosphofructokinase 1: pfkA (ODZ84_10470).
4) D-Fructose 1,6-bisphosphate <=> Glycerone phosphate + D-Glyceraldehyde 3-phosphate (R01068, EC 4.1.2.13). Catalysed by fructose-bisphosphate aldolase, class II: fbaA (ODZ84_14490).
5) Glycerone phosphate <=> D-Glyceraldehyde 3-phosphate. D-Glyceraldehyde 3-phosphate <=> Glycerone phosphate (R01015, EC 5.3.1.1). Catalysed by triosephosphate isomerase (TIM): tpiA (ODZ84_20795).
6) D-Glyceraldehyde 3-phosphate <=> 3-Phospho-D-glyceroyl phosphate. D-Glyceraldehyde 3-phosphate + Orthophosphate + NAD+ <=> 3-Phospho-D-glyceroyl phosphate + NADH + H+ (R01061, EC 1.2.1.12). Catalysed by glyceraldehyde 3-phosphate dehydrogenase (phosphorylating): gap (ODZ84_10475).
7) 3-Phospho-D-glyceroyl phosphate <=> 3-Phospho-D-glycerate. ATP + 3-Phospho-D-glycerate <=> ADP + 3-Phospho-D-glyceroyl phosphate (R01512, EC 2.7.2.3). Catalysed by phosphoglycerate kinase: ODZ84_14155.
8) 3-Phospho-D-glycerate <=> 2-Phospho-D-glycerate. 2-Phospho-D-glycerate <=> 3-Phospho-D-glycerate (R01518, EC 5.4.2.12). Catalysed by 2,3-bisphosphoglycerate-independent phosphoglycerate mutase: gpmI (ODZ84_01030).
9) 2-Phospho-D-glycerate <=> Phosphoenolpyruvate. 2-Phospho-D-glycerate <=> Phosphoenolpyruvate + H2O (R00658, EC 4.2.1.11). Catalysed by enolase 1/2/3: eno (ODZ84_16455).
10) Phosphoenolpyruvate => Pyruvate. ATP + Pyruvate <=> ADP + Phosphoenolpyruvate (R00200, EC 2.7.1.40). Catalysed by pyruvate kinase: pyk (ODZ84_11590).

## Gluconeogenesis, oxaloacetate => fructose-6P (module M00003, complete in this genome)
1) Oxaloacetate => Phosphoenolpyruvate. ATP + Oxaloacetate <=> ADP + Phosphoenolpyruvate + CO2 (R00341, EC 4.1.1.49). Catalysed by phosphoenolpyruvate carboxykinase (ATP): pckA (ODZ84_15845).
2) Phosphoenolpyruvate <=> 2-Phospho-D-glycerate. Reaction R00658 (eno), as in step 9 of module M00001.
3) 2-Phospho-D-glycerate <=> 3-Phospho-D-glycerate. Reaction R01518 (gpmI), as in step 8 of module M00001.
4) 3-Phospho-D-glycerate <=> 3-Phospho-D-glyceroyl phosphate. Reaction R01512 (ODZ84_14155), as in step 7 of module M00001.
5) 3-Phospho-D-glyceroyl phosphate <=> D-Glyceraldehyde 3-phosphate. Reaction R01061 (gap), as in step 6 of module M00001.
6) D-Glyceraldehyde 3-phosphate <=> Glycerone phosphate. Reaction R01015 (tpiA), as in step 5 of module M00001.
7) Glycerone phosphate + D-Glyceraldehyde 3-phosphate <=> D-Fructose 1,6-bisphosphate. Reaction R01068 (fbaA), as in step 4 of module M00001.
8) D-Fructose 1,6-bisphosphate => D-Fructose 6-phosphate. D-Fructose 1,6-bisphosphate + H2O <=> D-Fructose 6-phosphate + Orthophosphate (R00762, EC 3.1.3.11). Catalysed by fructose-1,6-bisphosphatase I: fbp (ODZ84_08120).

## Pyruvate oxidation, pyruvate => acetyl-CoA (module M00307, complete in this genome)
1) Pyruvate + Thiamin diphosphate => 2-(alpha-Hydroxyethyl)thiamine diphosphate. Pyruvate + Thiamin diphosphate <=> 2-(alpha-Hydroxyethyl)thiamine diphosphate + CO2 (R00014, EC 1.2.4.1). Catalysed by pyruvate dehydrogenase E1 component subunit alpha: pdhA (ODZ84_01275); pyruvate dehydrogenase E1 component subunit beta: ODZ84_09500.
2) 2-(alpha-Hydroxyethyl)thiamine diphosphate + Enzyme N6-(lipoyl)lysine <=> [Dihydrolipoyllysine-residue acetyltransferase] S-acetyldihydrolipoyllysine + Thiamin diphosphate (R03270, EC 1.2.4.1). Catalysed by pyruvate dehydrogenase E1 component subunit alpha: pdhA; pyruvate dehydrogenase E1 component subunit beta: ODZ84_09500.
3) [Dihydrolipoyllysine-residue acetyltransferase] S-acetyldihydrolipoyllysine <=> Acetyl-CoA + Enzyme N6-(dihydrolipoyl)lysine. Acetyl-CoA + Enzyme N6-(dihydrolipoyl)lysine <=> CoA + [Dihydrolipoyllysine-residue acetyltransferase] S-acetyldihydrolipoyllysine (R02569, EC 2.3.1.12). Catalysed by pyruvate dehydrogenase E2 component (dihydrolipoyllysine-residue acetyltransferase): ODZ84_01280.
  Alternative to steps 1-3: Pyruvate => Acetyl-CoA. Pyruvate + CoA + NAD+ <=> Acetyl-CoA + CO2 + NADH + H+ (R00209, EC 1.2.1.104). Catalysed by pyruvate dehydrogenase E1 component subunit alpha: pdhA; pyruvate dehydrogenase E1 component subunit beta: ODZ84_09500; dihydrolipoyl dehydrogenase: lpdA (ODZ84_03480), lpdA (ODZ84_06800); pyruvate dehydrogenase E2 component (dihydrolipoyllysine-residue acetyltransferase): ODZ84_01280.
4) Enzyme N6-(dihydrolipoyl)lysine <=> Enzyme N6-(lipoyl)lysine. Enzyme N6-(dihydrolipoyl)lysine + NAD+ <=> Enzyme N6-(lipoyl)lysine + NADH + H+ (R07618, EC 1.8.1.4). Catalysed by dihydrolipoyl dehydrogenase: lpdA.

## Further reactions
  beta-D-Glucose => beta-D-Glucose 6-phosphate. ATP + beta-D-Glucose <=> ADP + beta-D-Glucose 6-phosphate (R01600, EC 2.7.1.2). Catalysed by glucokinase: ODZ84_20700; glucokinase: ODZ84_13570.
  alpha-D-Glucose 6-phosphate <=> beta-D-Glucose 6-phosphate (R02739, EC 5.3.1.9). Catalysed by glucose-6-phosphate isomerase: pgi.
  alpha-D-Glucose 6-phosphate <=> beta-D-Fructose 6-phosphate (R02740, EC 5.3.1.9). Catalysed by glucose-6-phosphate isomerase: pgi.
  D-Glyceraldehyde 3-phosphate => 3-Phospho-D-glycerate. D-Glyceraldehyde 3-phosphate + NADP+ + H2O <=> 3-Phospho-D-glycerate + NADPH + H+ (R01058, EC 1.2.1.9). Catalysed by glyceraldehyde-3-phosphate dehydrogenase (NADP+): ODZ84_04530.
  Acetate => Acetyl-CoA. ATP + Acetate + CoA <=> AMP + Diphosphate + Acetyl-CoA (R00235, EC 6.2.1.1). Catalysed by acetyl-CoA synthetase: acs (ODZ84_22235).
  Acetaldehyde <=> Acetate. Acetaldehyde + NADP+ + H2O <=> Acetate + NADPH + H+ (R00711, EC 1.2.1.-). Catalysed by aldehyde dehydrogenase: ODZ84_08210.
  Ethanol <=> Acetaldehyde. Ethanol + NADP+ <=> Acetaldehyde + NADPH + H+ (R00746, EC 1.1.1.2). Catalysed by alcohol dehydrogenase (NADP+): ODZ84_05890, ODZ84_11325.
  Ethanol <=> Acetaldehyde. Ethanol + NAD+ <=> Acetaldehyde + NADH + H+ (R00754, EC 1.1.1.1). Catalysed by S-(hydroxymethyl)glutathione dehydrogenase / alcohol dehydrogenase: ODZ84_06550; alcohol dehydrogenase, propanol-preferring: adhP (ODZ84_08200).
  D-Glucose 1-phosphate <=> alpha-D-Glucose 6-phosphate (R00959, EC 5.4.2.2). Catalysed by phosphoglucomutase: ODZ84_02700.

## Modules complete in this genome
  Glycolysis, core module involving three-carbon compounds (M00002)
  Gluconeogenesis, oxaloacetate => fructose-6P (M00003)
  Glycolysis (Embden-Meyerhof pathway), glucose => pyruvate (M00001)
  Pyruvate oxidation, pyruvate => acetyl-CoA (M00307)
